Glycerol degradation via glycerol kinase pathway in Brochothrix thermosphacta

Class: Polyol metabolism. Proteins placed by automatic annotation (unreviewed entries).

Sub-pathway: sn-glycerol 3-phosphate from glycerol
Step 1 of 1: glycerol kinase (EC 2.7.1.30). Genes: glpK (CNY62_07255, A0A1D2L3N7), glpK (CNY62_05310, A0A1D2L4W1)
  glycerol + ATP = sn-glycerol 3-phosphate + ADP + H(+) [RHEA:21644]

Sub-pathway: glycerone phosphate from sn-glycerol 3-phosphate (anaerobic route)
Step 1 of 1: glycerol-3-phosphate dehydrogenase (EC 1.1.5.3). Genes: CNY62_07260 (A0A1D2LG46)
  a quinone + sn-glycerol 3-phosphate = dihydroxyacetone phosphate + a quinol [RHEA:18977]
